Organism: Homo sapiens
Evidence: text mining, prediction, high-throughput screens or automatic expansion of pathway diagrams; not curated as such by hand

Text-mined or predicted regulation:
- Transcription factors without a cited paper, each regulates transcription of [this gene product]: BMAL1, CBX2, CEBPD, GATA1, MBD2, NFE2, PKNOX1, POU2F2, SOX9, USF1, USF2, ZNF143 [ReMap, DoRothEA confidence D]; CEBPA, CTCF, E2F1, FOXA1, GATA2, SOX2, STAT1, TFAP2C [PAZAR, DoRothEA confidence D]; POU2F1 [ARACNe-GTEx, ReMap, DoRothEA confidence C]; TAL1 [PAZAR, ReMap, DoRothEA confidence B]

Target: TNRC6C
Identifier: Q9HCJ0
Protein name: Trinucleotide repeat-containing gene 6C protein